Organism: Triticum dicoccoides
Source: MapMan bin assignment (PLAZA 5.0)

Genes assigned to this bin (4):
- LOC119267898 (protein HOTHEAD-like)
- LOC119275743 (protein HOTHEAD-like)
- LOC119309077 (protein HOTHEAD-like)
- LOC119301400 (protein HOTHEAD-like)

MapMan bin: Cell wall organisation > cutin and suberin > cuticular lipid formation > omega-hydroxy fatty acyl dehydrogenase
Identifier: 21.9.1.4
Parent bin: Cell wall organisation > cutin and suberin > cuticular lipid formation
